MapMan bin: Vesicle trafficking > post-Golgi trafficking > clathrin coated vesicle (CCV) machinery > CCV plasma membrane detachment
Species: Durio zibethinus
Database: MapMan bin assignment (PLAZA 5.0)
Identifier: 22.3.1.9
Parent bin: Vesicle trafficking > post-Golgi trafficking > clathrin coated vesicle (CCV) machinery
Child terms with annotated genes: Vesicle trafficking > post-Golgi trafficking > clathrin coated vesicle (CCV) machinery > CCV plasma membrane detachment > dynamin (DRP2) (3)

Vesicle trafficking > post-Golgi trafficking > clathrin coated vesicle (CCV) machinery > CCV plasma membrane detachment > dynamin (DRP2) (3):
Duzib116G0816 Duzib192G0786 Duzib235G1370
